MapMan bin: Lipid metabolism > fatty acid metabolism > endoplasmic reticulum-localized fatty acid elongase (FAE) system
Species: Glycine max
Database: MapMan bin assignment (MapMan store resource 533)
Identifier: 5.1.6
Parent bin: Lipid metabolism > fatty acid metabolism
Child terms with annotated genes: Lipid metabolism > fatty acid metabolism > endoplasmic reticulum-localized fatty acid elongase (FAE) system > fatty acid elongation complex (46); Lipid metabolism > fatty acid metabolism > endoplasmic reticulum-localized fatty acid elongase (FAE) system > very long chain fatty acid elongation (4)

Lipid metabolism > fatty acid metabolism > endoplasmic reticulum-localized fatty acid elongase (FAE) system > fatty acid elongation complex (46):
- DDKCS (3-ketoacyl-CoA synthase 4-like)
- glyma.08g186700
- glyma.11g245700
- LOC100527150 (protein tyrosine phosphatase-like protein)
- LOC100527607 (protein-tyrosine phosphatase-like)
- LOC100776052 (3-ketoacyl-CoA synthase 4)
- LOC100776947 (3-ketoacyl-CoA synthase 12)
- LOC100777403 (3-ketoacyl-CoA synthase 19)
- LOC100778487 (3-ketoacyl-CoA synthase 10)
- LOC100780327 (very-long-chain enoyl-CoA reductase-like)
- LOC100782027 (3-ketoacyl-CoA synthase 11)
- LOC100782066 (elongation of fatty acids protein 3-like)
- LOC100783247 (3-ketoacyl-CoA synthase 11)
- LOC100783404 (probable 3-ketoacyl-CoA synthase 21)
- LOC100784948 (3-ketoacyl-CoA synthase 15)
- LOC100785393 (trans-2,3-enoyl-CoA reductase-like)
- LOC100785983 (3-ketoacyl-CoA synthase 11)
- LOC100787513 (elongation of fatty acids protein 3-like)
- LOC100790099 (3-ketoacyl-CoA synthase 11)
- LOC100790385 (3-ketoacyl-CoA synthase 1)
- LOC100790930 (elongation of fatty acids protein 3-like)
- LOC100790992 (3-ketoacyl-CoA synthase 12)
- LOC100791995 (3-ketoacyl-CoA synthase 20)
- LOC100794273 (3-ketoacyl-CoA synthase 11)
- LOC100797395 (3-ketoacyl-CoA synthase 11)
- LOC100801055 (3-ketoacyl-CoA synthase 7)
- LOC100801121 (3-ketoacyl-CoA synthase 11)
- LOC100803579 (3-ketoacyl-CoA synthase 20)
- LOC100806377 (elongation of fatty acids protein A)
- LOC100809149 (3-ketoacyl-CoA synthase 12)
- LOC100810048 (3-ketoacyl-CoA synthase 12)
- LOC100811728 (3-ketoacyl-CoA synthase 6)
- LOC100813265 (3-ketoacyl-CoA synthase 5)
- LOC100813868 (3-ketoacyl-CoA synthase 15)
- LOC100814139 (very-long-chain 3-oxoacyl-CoA reductase 1)
- LOC100815887 (3-ketoacyl-CoA synthase 6)
- LOC100816067 (very-long-chain 3-oxoacyl-CoA reductase 1)
- LOC100816382 (3-ketoacyl-CoA synthase 4)
- LOC100816997 (3-ketoacyl-CoA synthase 6)
- LOC100817128 (estradiol 17-beta-dehydrogenase 12-like)
- LOC100817884 (3-ketoacyl-CoA synthase 11)
- LOC100818350 (3-ketoacyl-CoA synthase 6)
- LOC100818356 (very-long-chain (3R)-3-hydroxyacyl-CoA dehydratase PASTICCINO 2A)
- LOC100818799 (3-ketoacyl-CoA synthase 10)
- LOC102669768 (3-ketoacyl-CoA synthase 19)
- LOC121173729 (elongation of fatty acids protein 3-like)

Lipid metabolism > fatty acid metabolism > endoplasmic reticulum-localized fatty acid elongase (FAE) system > very long chain fatty acid elongation (4):
- LOC100789605 (protein ECERIFERUM 26)
- LOC100814097 (protein ECERIFERUM 2)
- LOC100782113 (protein ECERIFERUM 2)
- LOC100819144 (HXXXD-type acyl-transferase family protein)
